Regulon: Lj0g3v0074119 targets
Species: Lotus japonicus
Database: PlantRegMap
Method: promoter scan with the factor's binding motif, no further support

Genes with the motif in their promoter (1047):
Lj0g3v0001069, Lj0g3v0001089, Lj0g3v0001139, Lj0g3v0001179, Lj0g3v0001199, Lj0g3v0001729, Lj0g3v0002579, Lj0g3v0004309, Lj0g3v0007319, Lj0g3v0007909, Lj0g3v0008709, Lj0g3v0008769, Lj0g3v0009139, Lj0g3v0009489, Lj0g3v0009519, Lj0g3v0009659, Lj0g3v0011259, Lj0g3v0011659, Lj0g3v0011679, Lj0g3v0012629, Lj0g3v0012729, Lj0g3v0013879, Lj0g3v0015459, Lj0g3v0016679, Lj0g3v0016879,
Lj0g3v0018499, Lj0g3v0018879, Lj0g3v0018889, Lj0g3v0019189, Lj0g3v0019999, Lj0g3v0020379, Lj0g3v0021159, Lj0g3v0023069, Lj0g3v0023889, Lj0g3v0033469, Lj0g3v0036329, Lj0g3v0038169, Lj0g3v0038759, Lj0g3v0038869, Lj0g3v0039309, Lj0g3v0040339, Lj0g3v0041169, Lj0g3v0041879, Lj0g3v0045959, Lj0g3v0048039, Lj0g3v0048049, Lj0g3v0048159, Lj0g3v0048189, Lj0g3v0048329, Lj0g3v0048699,
Lj0g3v0048979, Lj0g3v0049089, Lj0g3v0050429, Lj0g3v0050609, Lj0g3v0055059, Lj0g3v0057149, Lj0g3v0057569, Lj0g3v0058629, Lj0g3v0058969, Lj0g3v0059039, Lj0g3v0059069, Lj0g3v0061909, Lj0g3v0062939, Lj0g3v0065129, Lj0g3v0065139, Lj0g3v0065429, Lj0g3v0066079, Lj0g3v0066949, Lj0g3v0066959, Lj0g3v0069019, Lj0g3v0069249, Lj0g3v0069459, Lj0g3v0069559, Lj0g3v0070219, Lj0g3v0071819,
Lj0g3v0074039, Lj0g3v0074939, Lj0g3v0075289, Lj0g3v0076829, Lj0g3v0077059, Lj0g3v0077339, Lj0g3v0079389, Lj0g3v0080259, Lj0g3v0081129, Lj0g3v0081429, Lj0g3v0082249, Lj0g3v0083139, Lj0g3v0083919, Lj0g3v0084319, Lj0g3v0084989, Lj0g3v0085559, Lj0g3v0087129, Lj0g3v0088219, Lj0g3v0088229, Lj0g3v0088349, Lj0g3v0088829, Lj0g3v0088839, Lj0g3v0089529, Lj0g3v0090599, Lj0g3v0092219,
Lj0g3v0092309, Lj0g3v0093019, Lj0g3v0093169, Lj0g3v0093319, Lj0g3v0093559, Lj0g3v0094319, Lj0g3v0094599, Lj0g3v0094629, Lj0g3v0094749, Lj0g3v0096809, Lj0g3v0096989, Lj0g3v0099109, Lj0g3v0100039, Lj0g3v0100049, Lj0g3v0100169, Lj0g3v0101589, Lj0g3v0102389, Lj0g3v0103409, Lj0g3v0104249, Lj0g3v0104779, Lj0g3v0105859, Lj0g3v0106209, Lj0g3v0106849, Lj0g3v0107309, Lj0g3v0107319,
Lj0g3v0107489, Lj0g3v0107509, Lj0g3v0108009, Lj0g3v0108309, Lj0g3v0108749, Lj0g3v0109219, Lj0g3v0109639, Lj0g3v0110119, Lj0g3v0110369, Lj0g3v0112969, Lj0g3v0113049, Lj0g3v0113129, Lj0g3v0113459, Lj0g3v0113469, Lj0g3v0113519, Lj0g3v0113529, Lj0g3v0113599, Lj0g3v0113779, Lj0g3v0113789, Lj0g3v0114309, Lj0g3v0114499, Lj0g3v0116529, Lj0g3v0116739, Lj0g3v0117879, Lj0g3v0117999,
Lj0g3v0118419, Lj0g3v0119099, Lj0g3v0119629, Lj0g3v0119839, Lj0g3v0121099, Lj0g3v0122409, Lj0g3v0122649, Lj0g3v0124189, Lj0g3v0125489, Lj0g3v0127819, Lj0g3v0129499, Lj0g3v0130119, Lj0g3v0132409, Lj0g3v0134279, Lj0g3v0134319, Lj0g3v0135409, Lj0g3v0135659, Lj0g3v0135669, Lj0g3v0136079, Lj0g3v0136219, Lj0g3v0137089, Lj0g3v0138249, Lj0g3v0138889, Lj0g3v0139909, Lj0g3v0141299,
Lj0g3v0141429, Lj0g3v0141459, Lj0g3v0141629, Lj0g3v0141919, Lj0g3v0141939, Lj0g3v0142609, Lj0g3v0144629, Lj0g3v0145329, Lj0g3v0146109, Lj0g3v0146739, Lj0g3v0149629, Lj0g3v0150189, Lj0g3v0150199, Lj0g3v0150369, Lj0g3v0154559, Lj0g3v0154879, Lj0g3v0156299, Lj0g3v0156659, Lj0g3v0157899, Lj0g3v0158059, Lj0g3v0158129, Lj0g3v0159299, Lj0g3v0160789, Lj0g3v0160969, Lj0g3v0162749,
Lj0g3v0166949, Lj0g3v0168769, Lj0g3v0169069, Lj0g3v0169919, Lj0g3v0170689, Lj0g3v0172079, Lj0g3v0172869, Lj0g3v0173939, Lj0g3v0174199, Lj0g3v0174989, Lj0g3v0175289, Lj0g3v0175899, Lj0g3v0176329, Lj0g3v0177019, Lj0g3v0177029, Lj0g3v0177239, Lj0g3v0179519, Lj0g3v0179679, Lj0g3v0182299, Lj0g3v0184319, Lj0g3v0184429, Lj0g3v0185459, Lj0g3v0187299, Lj0g3v0187669, Lj0g3v0188699,
Lj0g3v0191849, Lj0g3v0192659, Lj0g3v0194559, Lj0g3v0195739, Lj0g3v0197269, Lj0g3v0197299, Lj0g3v0197699, Lj0g3v0198289, Lj0g3v0198569, Lj0g3v0199559, Lj0g3v0199569, Lj0g3v0201219, Lj0g3v0201849, Lj0g3v0203729, Lj0g3v0204909, Lj0g3v0205969, Lj0g3v0206799, Lj0g3v0207649, Lj0g3v0207669, Lj0g3v0208109, Lj0g3v0210139, Lj0g3v0212229, Lj0g3v0214379, Lj0g3v0214449, Lj0g3v0214489,
Lj0g3v0215459, Lj0g3v0216809, Lj0g3v0217389, Lj0g3v0218519, Lj0g3v0218529, Lj0g3v0220009, Lj0g3v0220269, Lj0g3v0226019, Lj0g3v0226389, Lj0g3v0228109, Lj0g3v0229479, Lj0g3v0230809, Lj0g3v0230889, Lj0g3v0231529, Lj0g3v0231849, Lj0g3v0232129, Lj0g3v0236999, Lj0g3v0237449, Lj0g3v0238229, Lj0g3v0238929, Lj0g3v0239049, Lj0g3v0242229, Lj0g3v0245419, Lj0g3v0246629, Lj0g3v0248079,
Lj0g3v0248509, Lj0g3v0250549, Lj0g3v0250579, Lj0g3v0250589, Lj0g3v0251349, Lj0g3v0251449, Lj0g3v0251819, Lj0g3v0253119, Lj0g3v0253269, Lj0g3v0253319, Lj0g3v0254499, Lj0g3v0256039, Lj0g3v0256339, Lj0g3v0256349, Lj0g3v0256379, Lj0g3v0256509, Lj0g3v0256539, Lj0g3v0258129, Lj0g3v0258629, Lj0g3v0260129, Lj0g3v0260489, Lj0g3v0260559, Lj0g3v0260889, Lj0g3v0260909, Lj0g3v0260939,
Lj0g3v0260979, Lj0g3v0260999, Lj0g3v0261709, Lj0g3v0263489, Lj0g3v0264439, Lj0g3v0264449, Lj0g3v0264729, Lj0g3v0266459, Lj0g3v0266719, Lj0g3v0267019, Lj0g3v0267299, Lj0g3v0268779, Lj0g3v0269229, Lj0g3v0269439, Lj0g3v0270889, Lj0g3v0271419, Lj0g3v0271569, Lj0g3v0272169, Lj0g3v0272609, Lj0g3v0272619, Lj0g3v0272679, Lj0g3v0272689, Lj0g3v0275209, Lj0g3v0275219, Lj0g3v0275529,
Lj0g3v0275679, Lj0g3v0276529, Lj0g3v0276589, Lj0g3v0277139, Lj0g3v0277189, Lj0g3v0277459, Lj0g3v0277639, Lj0g3v0278119, Lj0g3v0278869, Lj0g3v0278909, Lj0g3v0280209, Lj0g3v0280239, Lj0g3v0280599, Lj0g3v0280619, Lj0g3v0281619, Lj0g3v0281899, Lj0g3v0282259, Lj0g3v0282649, Lj0g3v0283689, Lj0g3v0283979, Lj0g3v0284489, Lj0g3v0286709, Lj1g3v0015500, Lj1g3v0016660, Lj1g3v0064730,
Lj1g3v0098420, Lj1g3v0113010, Lj1g3v0129680, Lj1g3v0129690, Lj1g3v0175780, Lj1g3v0224270, Lj1g3v0264330, Lj1g3v0265400, Lj1g3v0267450, Lj1g3v0268760, Lj1g3v0270250, Lj1g3v0318040, Lj1g3v0318430, Lj1g3v0395770, Lj1g3v0410150, Lj1g3v0411350, Lj1g3v0416140, Lj1g3v0416150, Lj1g3v0438930, Lj1g3v0450200, Lj1g3v0450210, Lj1g3v0569230, Lj1g3v0569360, Lj1g3v0627510, Lj1g3v0627520,
Lj1g3v0627620, Lj1g3v0715590, Lj1g3v0874330, Lj1g3v0886570, Lj1g3v0898850, Lj1g3v0913280, Lj1g3v0913300, Lj1g3v0948550, Lj1g3v0948580, Lj1g3v0984440, Lj1g3v0984450, Lj1g3v1063550, Lj1g3v1075660, Lj1g3v1075670, Lj1g3v1077790, Lj1g3v1079200, Lj1g3v1079280, Lj1g3v1079290, Lj1g3v1091400, Lj1g3v1091410, Lj1g3v1134040, Lj1g3v1134050, Lj1g3v1147320, Lj1g3v1183420, Lj1g3v1217920,
Lj1g3v1219080, Lj1g3v1222390, Lj1g3v1265890, Lj1g3v1290380, Lj1g3v1290560, Lj1g3v1356810, Lj1g3v1363260, Lj1g3v1387020, Lj1g3v1388120, Lj1g3v1479490, Lj1g3v1484020, Lj1g3v1527610, Lj1g3v1686700, Lj1g3v1686740, Lj1g3v1781060, Lj1g3v1787580, Lj1g3v1798530, Lj1g3v1841210, Lj1g3v1969400, Lj1g3v2095620, Lj1g3v2095740, Lj1g3v2124830, Lj1g3v2139470, Lj1g3v2239500, Lj1g3v2264900,
Lj1g3v2267270, Lj1g3v2359000, Lj1g3v2359030, Lj1g3v2372410, Lj1g3v2377950, Lj1g3v2391170, Lj1g3v2391210, Lj1g3v2404400, Lj1g3v2447060, Lj1g3v2533760, Lj1g3v2610260, Lj1g3v2611330, Lj1g3v2634030, Lj1g3v2658230, Lj1g3v2693750, Lj1g3v2822830, Lj1g3v2822840, Lj1g3v2836990, Lj1g3v2838090, Lj1g3v2883840, Lj1g3v2940710, Lj1g3v2941800, Lj1g3v2975950, Lj1g3v2979290, Lj1g3v2984480,
Lj1g3v3053760, Lj1g3v3064050, Lj1g3v3101610, Lj1g3v3103910, Lj1g3v3103960, Lj1g3v3116610, Lj1g3v3137830, Lj1g3v3217980, Lj1g3v3218120, Lj1g3v3268810, Lj1g3v3317420, Lj1g3v3328610, Lj1g3v3329510, Lj1g3v3354070, Lj1g3v3356540, Lj1g3v3381010, Lj1g3v3384700, Lj1g3v3389010, Lj1g3v3441350, Lj1g3v3542700, Lj1g3v3597180, Lj1g3v3631710, Lj1g3v3646600, Lj1g3v3689980, Lj1g3v3690040,
Lj1g3v3690260, Lj1g3v3690270, Lj1g3v3705130, Lj1g3v3740580, Lj1g3v3767210, Lj1g3v3820510, Lj1g3v3835800, Lj1g3v3868600, Lj1g3v3892090, Lj1g3v3904150, Lj1g3v3917810, Lj1g3v3918110, Lj1g3v3976010, Lj1g3v3979390, Lj1g3v4012620, Lj1g3v4012630, Lj1g3v4047380, Lj1g3v4139400, Lj1g3v4139480, Lj1g3v4139500, Lj1g3v4202390, Lj1g3v4226710, Lj1g3v4226860, Lj1g3v4226930, Lj1g3v4238000,
Lj1g3v4251280, Lj1g3v4419740, Lj1g3v4434330, Lj1g3v4447030, Lj1g3v4483810, Lj1g3v4485290, Lj1g3v4515910, Lj1g3v4551290, Lj1g3v4554430, Lj1g3v4565160, Lj1g3v4578460, Lj1g3v4578660, Lj1g3v4578760, Lj1g3v4590830, Lj1g3v4593260, Lj1g3v4668270, Lj1g3v4680330, Lj1g3v4691540, Lj1g3v4695510, Lj1g3v4696550, Lj1g3v4699650, Lj1g3v4714120, Lj1g3v4753220, Lj1g3v4763780, Lj1g3v4764830,
Lj1g3v4764850, Lj1g3v4764860, Lj1g3v4765060, Lj1g3v4765070, Lj1g3v4804210, Lj1g3v4805270, Lj1g3v4807560, Lj1g3v4830140, Lj1g3v4830670, Lj1g3v4918580, Lj1g3v4918590, Lj1g3v4918710, Lj1g3v4931340, Lj1g3v4958890, Lj1g3v4979980, Lj1g3v4979990, Lj1g3v5020870, Lj1g3v5020880, Lj1g3v5021140, Lj1g3v5021210, Lj1g3v5035090, Lj1g3v5048270, Lj1g3v5059320, Lj1g3v5060830, Lj2g3v0000150,
Lj2g3v0286850, Lj2g3v0435550, Lj2g3v0463790, Lj2g3v0483870, Lj2g3v0509050, Lj2g3v0510100, Lj2g3v0605450, Lj2g3v0620910, Lj2g3v0620940, Lj2g3v0620950, Lj2g3v0621410, Lj2g3v0621820, Lj2g3v0661330, Lj2g3v0688010, Lj2g3v0776860, Lj2g3v0779490, Lj2g3v0856590, Lj2g3v0893300, Lj2g3v0906460, Lj2g3v0915120, Lj2g3v0934030, Lj2g3v0934050, Lj2g3v0946300, Lj2g3v1012770, Lj2g3v1014120,
Lj2g3v1014130, Lj2g3v1024110, Lj2g3v1068830, Lj2g3v1068990, Lj2g3v1069390, Lj2g3v1080760, Lj2g3v1141910, Lj2g3v1155160, Lj2g3v1155190, Lj2g3v1196760, Lj2g3v1241080, Lj2g3v1241150, Lj2g3v1266090, Lj2g3v1277460, Lj2g3v1280030, Lj2g3v1337610, Lj2g3v1337660, Lj2g3v1351590, Lj2g3v1365820, Lj2g3v1370290, Lj2g3v1378700, Lj2g3v1389420, Lj2g3v1389440, Lj2g3v1415230, Lj2g3v1415380,
Lj2g3v1425590, Lj2g3v1467900, Lj2g3v1468060, Lj2g3v1510620, Lj2g3v1549790, Lj2g3v1560750, Lj2g3v1560760, Lj2g3v1560790, Lj2g3v1560820, Lj2g3v1574140, Lj2g3v1574150, Lj2g3v1670780, Lj2g3v1670800, Lj2g3v1728810, Lj2g3v1728960, Lj2g3v1734750, Lj2g3v1757060, Lj2g3v1803100, Lj2g3v1851420, Lj2g3v1880810, Lj2g3v1925630, Lj2g3v1979670, Lj2g3v1984710, Lj2g3v1984790, Lj2g3v1984800,
Lj2g3v2002150, Lj2g3v2002290, Lj2g3v2002420, Lj2g3v2051010, Lj2g3v2085470, Lj2g3v2087680, Lj2g3v2087770, Lj2g3v2087880, Lj2g3v2088160, Lj2g3v2124330, Lj2g3v2147470, Lj2g3v2149650, Lj2g3v2183190, Lj2g3v2279560, Lj2g3v2365830, Lj2g3v2414680, Lj2g3v2448200, Lj2g3v2448210, Lj2g3v2532150, Lj2g3v2534420, Lj2g3v2535450, Lj2g3v2574440, Lj2g3v2748780, Lj2g3v2758910, Lj2g3v2794520,
Lj2g3v2843080, Lj2g3v2902410, Lj2g3v2974820, Lj2g3v2997240, Lj2g3v3007320, Lj2g3v3007330, Lj2g3v3007510, Lj2g3v3057340, Lj2g3v3071900, Lj2g3v3125360, Lj2g3v3224230, Lj2g3v3247920, Lj2g3v3318990, Lj2g3v3336120, Lj2g3v3339110, Lj2g3v3339330, Lj2g3v3339660, Lj3g3v0012360, Lj3g3v0044310, Lj3g3v0044340, Lj3g3v0065510, Lj3g3v0129290, Lj3g3v0129400, Lj3g3v0257320, Lj3g3v0273630,
Lj3g3v0323210, Lj3g3v0339060, Lj3g3v0397140, Lj3g3v0428510, Lj3g3v0449880, Lj3g3v0461960, Lj3g3v0526200, Lj3g3v0564940, Lj3g3v0618170, Lj3g3v0618190, Lj3g3v0663820, Lj3g3v0740450, Lj3g3v0744710, Lj3g3v0744720, Lj3g3v0755710, Lj3g3v0797480, Lj3g3v0807700, Lj3g3v0822530, Lj3g3v0928220, Lj3g3v0935510, Lj3g3v0938090, Lj3g3v0938100, Lj3g3v0948490, Lj3g3v0948990, Lj3g3v0950720,
Lj3g3v0966110, Lj3g3v0966120, Lj3g3v1011090, Lj3g3v1048890, Lj3g3v1048910, Lj3g3v1048920, Lj3g3v1074940, Lj3g3v1113500, Lj3g3v1114690, Lj3g3v1149120, Lj3g3v1239950, Lj3g3v1261180, Lj3g3v1297070, Lj3g3v1340150, Lj3g3v1340580, Lj3g3v1355760, Lj3g3v1404170, Lj3g3v1472510, Lj3g3v1474600, Lj3g3v1486980, Lj3g3v1487200, Lj3g3v1507290, Lj3g3v1543490, Lj3g3v1605100, Lj3g3v1631820,
Lj3g3v1680390, Lj3g3v1770650, Lj3g3v1788860, Lj3g3v1788980, Lj3g3v1790280, Lj3g3v1820780, Lj3g3v1855400, Lj3g3v1933020, Lj3g3v1953510, Lj3g3v2096020, Lj3g3v2098150, Lj3g3v2170490, Lj3g3v2188150, Lj3g3v2200280, Lj3g3v2315470, Lj3g3v2320690, Lj3g3v2453400, Lj3g3v2484140, Lj3g3v2494160, Lj3g3v2517920, Lj3g3v2531210, Lj3g3v2645600, Lj3g3v2704590, Lj3g3v2723860, Lj3g3v2742950,
Lj3g3v2809210, Lj3g3v2809230, Lj3g3v2809550, Lj3g3v2838440, Lj3g3v2900800, Lj3g3v2905130, Lj3g3v2907330, Lj3g3v2908670, Lj3g3v2921010, Lj3g3v2921130, Lj3g3v2948500, Lj3g3v2948560, Lj3g3v2948610, Lj3g3v2994570, Lj3g3v2995960, Lj3g3v3026810, Lj3g3v3085680, Lj3g3v3097570, Lj3g3v3189720, Lj3g3v3235430, Lj3g3v3236540, Lj3g3v3236610, Lj3g3v3315950, Lj3g3v3336190, Lj3g3v3338330,
Lj3g3v3338540, Lj3g3v3360750, Lj3g3v3360860, Lj3g3v3375940, Lj3g3v3376040, Lj3g3v3386630, Lj3g3v3386640, Lj3g3v3410080, Lj3g3v3599470, Lj3g3v3613600, Lj3g3v3627860, Lj3g3v3639110, Lj3g3v3639230, Lj3g3v3700140, Lj3g3v3736610, Lj3g3v3736620, Lj3g3v3765500, Lj3g3v3765510, Lj4g3v0000080, Lj4g3v0070870, Lj4g3v0096270, Lj4g3v0109410, Lj4g3v0119860, Lj4g3v0119900, Lj4g3v0119910,
Lj4g3v0151580, Lj4g3v0189800, Lj4g3v0210360, Lj4g3v0244110, Lj4g3v0258570, Lj4g3v0338250, Lj4g3v0338260, Lj4g3v0340780, Lj4g3v0340790, Lj4g3v0340840, Lj4g3v0341240, Lj4g3v0365710, Lj4g3v0409560, Lj4g3v0450040, Lj4g3v0473340, Lj4g3v0473510, Lj4g3v0485900, Lj4g3v0510230, Lj4g3v0548830, Lj4g3v0575410, Lj4g3v0575710, Lj4g3v0575720, Lj4g3v0587810, Lj4g3v0620740, Lj4g3v0680880,
Lj4g3v0680890, Lj4g3v0706610, Lj4g3v0770760, Lj4g3v0793340, Lj4g3v0880240, Lj4g3v0998890, Lj4g3v1037630, Lj4g3v1273810, Lj4g3v1329870, Lj4g3v1330220, Lj4g3v1334970, Lj4g3v1345800, Lj4g3v1412190, Lj4g3v1474100, Lj4g3v1500410, Lj4g3v1512570, Lj4g3v1535180, Lj4g3v1604460, Lj4g3v1635290, Lj4g3v1683220, Lj4g3v1687560, Lj4g3v1790230, Lj4g3v1880650, Lj4g3v1896250, Lj4g3v1958780,
Lj4g3v1958790, Lj4g3v1983340, Lj4g3v1983370, Lj4g3v1985720, Lj4g3v2001930, Lj4g3v2046110, Lj4g3v2133930, Lj4g3v2214820, Lj4g3v2215420, Lj4g3v2215430, Lj4g3v2263950, Lj4g3v2265220, Lj4g3v2265240, Lj4g3v2313670, Lj4g3v2364190, Lj4g3v2372700, Lj4g3v2478490, Lj4g3v2513880, Lj4g3v2551470, Lj4g3v2573570, Lj4g3v2574990, Lj4g3v2630940, Lj4g3v2667390, Lj4g3v2754230, Lj4g3v2754390,
Lj4g3v2785750, Lj4g3v2788190, Lj4g3v2820150, Lj4g3v2820160, Lj4g3v2882190, Lj4g3v2882240, Lj4g3v2883320, Lj4g3v2916460, Lj4g3v2916470, Lj4g3v2991210, Lj4g3v3001270, Lj4g3v3002370, Lj4g3v3014700, Lj4g3v3015080, Lj4g3v3019480, Lj4g3v3045110, Lj4g3v3092820, Lj4g3v3113350, Lj4g3v3113810, Lj4g3v3114290, Lj5g3v0035380, Lj5g3v0035400, Lj5g3v0067730, Lj5g3v0085090, Lj5g3v0089500,
Lj5g3v0104780, Lj5g3v0108170, Lj5g3v0218100, Lj5g3v0218110, Lj5g3v0228130, Lj5g3v0290740, Lj5g3v0297300, Lj5g3v0409300, Lj5g3v0434810, Lj5g3v0434820, Lj5g3v0528720, Lj5g3v0528810, Lj5g3v0614510, Lj5g3v0614850, Lj5g3v0615910, Lj5g3v0616270, Lj5g3v0626940, Lj5g3v0642620, Lj5g3v0656970, Lj5g3v0656980, Lj5g3v0681210, Lj5g3v0725750, Lj5g3v0747030, Lj5g3v0868420, Lj5g3v0875610,
Lj5g3v0878240, Lj5g3v0890570, Lj5g3v0931640, Lj5g3v1004010, Lj5g3v1062500, Lj5g3v1132000, Lj5g3v1156330, Lj5g3v1171000, Lj5g3v1208080, Lj5g3v1236780, Lj5g3v1290160, Lj5g3v1303310, Lj5g3v1315650, Lj5g3v1533480, Lj5g3v1533490, Lj5g3v1605700, Lj5g3v1605710, Lj5g3v1605720, Lj5g3v1697160, Lj5g3v1698950, Lj5g3v1698960, Lj5g3v1699000, Lj5g3v1712570, Lj5g3v1712580, Lj5g3v1811420,
Lj5g3v1811650, Lj5g3v1813870, Lj5g3v1949760, Lj5g3v1950880, Lj5g3v1950890, Lj5g3v1988750, Lj5g3v2011380, Lj5g3v2011390, Lj5g3v2014000, Lj5g3v2027100, Lj5g3v2027200, Lj5g3v2045200, Lj5g3v2045830, Lj5g3v2065200, Lj5g3v2112290, Lj5g3v2146940, Lj5g3v2179600, Lj5g3v2234520, Lj5g3v2241070, Lj5g3v2241080, Lj5g3v2241180, Lj5g3v2258350, Lj5g3v2290060, Lj5g3v2298110, Lj6g3v0204620,
Lj6g3v0214770, Lj6g3v0214780, Lj6g3v0217170, Lj6g3v0227480, Lj6g3v0227500, Lj6g3v0365900, Lj6g3v0437170, Lj6g3v0437390, Lj6g3v0471920, Lj6g3v0519470, Lj6g3v0523810, Lj6g3v0523870, Lj6g3v0551670, Lj6g3v0585170, Lj6g3v0636350, Lj6g3v0636360, Lj6g3v0637380, Lj6g3v0727810, Lj6g3v0773820, Lj6g3v0773850, Lj6g3v0773860, Lj6g3v0815550, Lj6g3v0820230, Lj6g3v0873260, Lj6g3v0927630,
Lj6g3v1008140, Lj6g3v1028530, Lj6g3v1050180, Lj6g3v1077630, Lj6g3v1126310, Lj6g3v1163970, Lj6g3v1201200, Lj6g3v1201210, Lj6g3v1228360.2, Lj6g3v1249640, Lj6g3v1269740, Lj6g3v1446640, Lj6g3v1513530, Lj6g3v1618220, Lj6g3v1690540, Lj6g3v1693880, Lj6g3v1693910, Lj6g3v1693920, Lj6g3v1753250, Lj6g3v1878810, Lj6g3v1879850, Lj6g3v1880250, Lj6g3v1886570, Lj6g3v1915630, Lj6g3v1915650,
Lj6g3v1915930, Lj6g3v1916000, Lj6g3v1984610, Lj6g3v2006270, Lj6g3v2017590, Lj6g3v2041920, Lj6g3v2044510, Lj6g3v2077990, Lj6g3v2116860, Lj6g3v2193530, Lj6g3v2218150, Lj6g3v2218650, Lj6g3v2221980, Lj6g3v2221990, Lj6g3v2222120, Lj6g3v2255740, Lj6g3v2256790, Lj6g3v2259940, Lj6g3v2274360, Lj6g3v2274940, Ljmitog3v0000450, Ljmitog3v0000460
